Intraflagellar transport proteins binding to dynein
Organism: Gallus gallus. WikiPathways WP4532.
This pathway was inferred from Homo sapiens pathway WP4532.gpml (WP4532_r134753) with a 100.0% conversion rate.
Classified as: transport pathway; neuron; ciliary neurotrophic factor signaling pathway

Intraflagellar transport proteins (IFT) binding to dynein 1 and dynein 2

Interactions (the order is not curated; it follows the arrows of the diagram):
1. DYNLL2:DYNLT1:DYNC1LI1:DYNC1H1:DYNLRB1:DYNLL1:DYNC1I2:DYNC1I1:DYNLRB2:DYNLT3:DYNC1LI2 complex binds (WDR35, IFT122, IFT140, WDR19, IFT22, HSPB11, IFT27, IFT43, IFT46, IFT80, IFT81)
2. TCTEX1D2:DYNC2I2:DYNC2H1:DYNC2LI1:DYNC2I1:DYNLL2:DYNLT1:DYNLRB1:DYNLL1:DYNLRB2:DYNLT3 complex binds (WDR35, IFT122, IFT140, WDR19, IFT22, HSPB11, IFT27, IFT43, IFT46, IFT80, IFT81)

Genes and proteins (27): WDR35, IFT122, IFT140, WDR19, IFT22, HSPB11, IFT27, IFT43, IFT46, IFT80, IFT81, DYNLL2, TCTEX1D2, DYNLT1, DYNC1LI1, DYNC2I2, DYNC1H1, DYNLRB1, DYNC2H1, DYNC2LI1, DYNLL1, DYNC1I2, DYNC1I1, DYNLRB2, DYNC2I1, DYNLT3, DYNC1LI2

Diagram labels: IFT-A; IFT-B2; IFT-B1; Intraflagellar transport proteins; Dynein 1; Dynein 2; Heavy chain; Intermediate chain(s); Light intermediate chain(s); Light chains
References:
- Roberts AJ (2018) Emerging mechanisms of dynein transport in thecytoplasm versus the cilium. Biochem Soc Trans. PMID 30065109